methylmalonate semialdehyde dehydrogenase deficiency pathway
Chinchilla lanigera, Rat Genome Database Pathway Ontology annotations

A rare autosomal recessive disorder resulting from alterations purine-pyrimidine and/or amino acid metabolic pathways.

Identifier: PW:0001809
Parent terms: is a inborn error of amino acid metabolism pathway; is a inborn error of purine-pyrimidine metabolism pathway
Evidence codes: ISO sequence orthology

Genes annotated directly: ISO from SMPDB (30):
Dbt, Mmut, Aox1, Hmgcl, Pcca, Bckdhb, Acaa2, Acad8, Aldh2, Bckdha, Mcee, Abat, Acadm, Acads, Dld, Mccc1, Hmgcs2, Auh, Hibadh, Hibch, Acat1, Pccb, Hsd17b10, Acadsb, Bcat1,
Mccc2, Echs1, Ivd, Aldh6a1, Oxct1
